# C5-Branched dibasic acid metabolism - Gimesia algae
KEGG pathway gax00660
Organism: Gimesia algae (Prokaryotes > Bacteria > Planctomycetota > Gimesia)
Genes are placed on KEGG's reference pathway by orthology. The organism may not use every step.
Only part of this genome's gene assignments is listed here.
Class: Metabolism > Carbohydrate metabolism

## Isoleucine biosynthesis, pyruvate => 2-oxobutanoate (module M00535, partly present)
(1) Pyruvate => (R)-2-Methylmalate. Reaction R07399.
(2) (R)-2-Methylmalate <=> 2-Methylmaleate. (R)-2-Methylmalate <=> 2-Methylmaleate + H2O (R03896, EC 4.2.1.35). Catalysed by 3-isopropylmalate/(R)-2-methylmalate dehydratase large subunit: leuC (Pan161_32680); 3-isopropylmalate/(R)-2-methylmalate dehydratase small subunit: leuD1 (Pan161_32690).
(3) 2-Methylmaleate <=> D-erythro-3-Methylmalate. 2-Methylmaleate + H2O <=> D-erythro-3-Methylmalate (R03898, EC 4.2.1.35). Catalysed by 3-isopropylmalate/(R)-2-methylmalate dehydratase large subunit: leuC; 3-isopropylmalate/(R)-2-methylmalate dehydratase small subunit: leuD1.
(4) D-erythro-3-Methylmalate <=> 2-Oxobutanoate. 2-Oxobutanoate + CO2 + NADH + H+ <=> D-erythro-3-Methylmalate + NAD+ (R00994, EC 1.1.1.85). Catalysed by 3-isopropylmalate dehydrogenase: leuB (Pan161_05150).

## Further reactions
  Pyruvate => (S)-2-Acetolactate. (S)-2-Acetolactate + CO2 <=> 2 Pyruvate (R00226, EC 2.2.1.6). Catalysed by acetolactate synthase I/II/III large subunit: ilvG (Pan161_58030); acetolactate synthase I/III small subunit: ilvH (Pan161_04950).
  Itaconate <=> Itaconyl-CoA. ATP + Itaconate + CoA <=> ADP + Orthophosphate + Itaconyl-CoA (R02404, EC 6.2.1.5). Catalysed by succinyl-CoA synthetase alpha subunit: sucD_2 (Pan161_21790); succinyl-CoA synthetase beta subunit: sucC (Pan161_21800).
